Protein modification > phosphorylation > TKL protein kinase superfamily > RLCK-VII receptor-like protein kinase families > receptor-like protein kinase (RLCK-VIIa)
Fragaria vesca, MapMan bin assignment (PLAZA 5.0)

Identifier: 18.4.1.37.1
Parent bin: Protein modification > phosphorylation > TKL protein kinase superfamily > RLCK-VII receptor-like protein kinase families

Genes assigned to this bin (37):
FvH4_5g25320, FvH4_5g20770, FvH4_4g17410, FvH4_4g31680, FvH4_3g02440, FvH4_3g34150, FvH4_6g49270, FvH4_1g08770, FvH4_3g27670, FvH4_2g30840, FvH4_7g22540, FvH4_6g49010, FvH4_3g36210, FvH4_5g25310, FvH4_3g36200, FvH4_7g18950, FvH4_2g16680, FvH4_4g23170, FvH4_7g22592, FvH4_2g19200, FvH4_7g08930, FvH4_4g31950, FvH4_5g24390, FvH4_6g34900, FvH4_6g09140,
FvH4_6g53960, FvH4_3g22260, FvH4_1g02650, FvH4_3g45820, FvH4_6g16160, FvH4_1g10470, FvH4_6g13630, FvH4_7g22570, FvH4_6g01120, FvH4_4g05960, FvH4_6g15040, FvH4_7g20570
